# RNA processing > pre-mRNA splicing > U2-type-intron-specific major spliceosome > U1 small nuclear ribonucleoprotein particle (snRNP) > accessory protein activities > pre-mRNA-processing protein (PRP39)

Organism: Punica granatum
Source: MapMan bin assignment (PLAZA 5.0)

Genes assigned to this bin (2):
- PGR031G0745
- PGR119G1284

Identifier: 16.2.1.1.5.3
Parent bin: RNA processing > pre-mRNA splicing > U2-type-intron-specific major spliceosome > U1 small nuclear ribonucleoprotein particle (snRNP) > accessory protein activities
